# Grik2
Organism: Mus musculus (translated from human by orthology)
Identifier: P39087
Protein name: Glutamate receptor ionotropic, kainate 2

Regulation collected from pathway and interaction resources:
- Prkaa1 (5'-AMP-activated protein kinase catalytic subunit alpha-1) acts on Grik2 [HPRD, HPRD-phos, PhosphoPoint, PhosphoSite, iPTMnet, phosphoELM; PMID 8094892, 8163463, 93174282]
- Klhl17 (Kelch-like protein 17) inhibits Grik2 [SIGNOR; PMID 17062563]
- Prkaca (cAMP-dependent protein kinase catalytic subunit alpha) activates Grik2 [HPRD, PhosphoSite, SIGNOR, iPTMnet, phosphoELM; PMID 8094892]
- Prkca acts on Grik2 [PhosphoSite, iPTMnet; PMID 22522402]
- Prkn (E3 ubiquitin-protein ligase parkin) inhibits Grik2 [SIGNOR; PMID 25316086]
- Src (Proto-oncogene tyrosine-protein kinase Src) activates Grik2 [PhosphoSite, SIGNOR, iPTMnet; PMID 25201974]
- Signalling regulators without a cited paper, each acts on Grik2: Prkx [HPRD, PhosphoSite, phosphoELM]
- Foxp3 (Forkhead box protein P3) regulates transcription of Grik2 [HTRIdb; PMID 20554955]
- Phosphorylation at Tyr590 by Src [PhosphoSite, SIGNOR; PMID 25201974]
- Phosphorylation at Ser697 by Prkaca [PhosphoSite, phosphoELM]; Prkx [PhosphoSite, phosphoELM]
- Phosphorylation at Ser715 by Prkaa1 [HPRD, KEA, phosphoELM; PMID 8094892, 8163463, 93174282]; Prkaca [HPRD, SIGNOR, phosphoELM; PMID 8094892]; Prkx [HPRD, phosphoELM]
- Phosphorylation at Ser868 by Prkca [PhosphoSite]
- Binding partners, no direction known: Dlg4 [HINT, HPRD; PMID 11744724, 12597860, 9808460, 11276111]; Gm49486 [BioGRID, HPRD, Lit-BM-17; PMID 18692513, 12597860]; Grik2 [HINT, HPRD; PMID 21893069, 29058671, 12597860]; Grik5 [BioGRID, HPRD; PMID 15583001, 8288598, 9466455]; Sdcbp [HINT, HPRD, Lit-BM-17; PMID 11891216, 12597860]